16S rRNA modification in Fervidicoccus fontis Kam940

Genome GCF_000258425.1 (Crenarchaeota); 6 of 16 orthologous groups present.

- RsmA, 16S rRNA A1518 and A1519 N6-dimethyltransferase RsmA/KsgA/DIM1 (COG0030; EC 2.1.1.182): FFONT_RS05510 (WP_014558248.1, 288 aa)
  adenosine(1518)/adenosine(1519) in 16S rRNA + 4 S-adenosyl-L-methionine = N(6)-dimethyladenosine(1518)/N(6)-dimethyladenosine(1519) in 16S rRNA + 4 S-adenosyl-L-homocysteine + 4 H(+)
- RsmB, 16S rRNA C967 or C1407 C5-methylase, RsmB/RsmF family (COG0144; EC 2.1.1.176): FFONT_RS00135 (WP_158308268.1, 397 aa), FFONT_RS05075 (WP_014558162.1, 331 aa)
  cytidine(967) in 16S rRNA + S-adenosyl-L-methionine = 5-methylcytidine(967) in 16S rRNA + S-adenosyl-L-homocysteine + H(+)
- RsmC, 16S rRNA G1207 or 23S rRNA G1835 methylase RsmC/RlmG (COG2813; EC 2.1.1.172;EC 2.1.1.174): FFONT_RS02410 (WP_014557629.1, 197 aa)
  guanosine(1207) in 16S rRNA + S-adenosyl-L-methionine = N(2)-methylguanosine(1207) in 16S rRNA + S-adenosyl-L-homocysteine + H(+); guanosine(1835) in 23S rRNA + S-adenosyl-L-methionine = N(2)-methylguanosine(1835) in 23S rRNA + S-adenosyl-L-homocysteine + H(+)
- IMP4, rRNA maturation protein Rpf1 (COG2136): FFONT_RS06690 (WP_148683783.1, 204 aa)
- Tsr3, rRNA processing protein Tsr3, pseudoU aminocarboxypropyltransferase (COG2042; EC 2.5.1.-): FFONT_RS03990 (WP_158308310.1, 181 aa)
- GAR1, rRNA processing protein Gar1 (COG3277): FFONT_RS06125 (WP_158308328.1, 88 aa)
Not found in this genome: RsmD (COG0742), RsmE (COG1385), RsmG (COG0357), RmsH (COG0275), RsmI (COG0313), RimM (COG0806), RsuA (COG1187), Nop10 (COG2260), YbeY (COG0319), RlmE (COG0293)
